Organism: Calothrix parasitica NIES-267. Proteins placed by automatic annotation (unreviewed entries).

Sub-pathway: phenylpyruvate from prephenate
Step 1 of 1: prephenate dehydratase (EC 4.2.1.51). Genes: pheA (NIES267_46560, A0A1Z4LV71)
  prephenate + H(+) = 3-phenylpyruvate + CO2 + H2O [RHEA:21648]

Pathway: L-phenylalanine biosynthesis (amino-acid biosynthesis) in Calothrix parasitica NIES-267.
